Pathway: Neuroactive ligand signaling - Remersonia thermophila
KEGG pathway rthe04082
Organism: Remersonia thermophila (Eukaryotes > Fungi > Ascomycetes > Sordariomycetes)
The steps and any description are KEGG's general ones. This genome's genes are matched to them by orthology.
Class: Environmental Information Processing > Signaling molecules and interaction

[Interactions and regulation (reference wiring, genes placed by orthology)]
  4-Aminobutanoate is linked to VTJ83DRAFT_1069 (relation type not given).
  Glycine is linked to VTJ83DRAFT_1069 (relation type not given).

[Genes]
  VTJ83DRAFT_4588 (98125737): classical protein kinase C alpha type [K02677; EC 2.7.11.13]
  VTJ83DRAFT_1066 (98121828): protein kinase A [K04345; EC 2.7.11.11]
  VTJ83DRAFT_1804 (98122648): protein kinase A [K04345; EC 2.7.11.11]
  VTJ83DRAFT_850 (98129183): guanine nucleotide-binding protein G(I)/G(S)/G(T) subunit beta-1 [K04536]
  VTJ83DRAFT_2590 (98123521): guanine nucleotide-binding protein G(i) subunit alpha [K04630]
  VTJ83DRAFT_4196 (98125302): guanine nucleotide-binding protein G(i) subunit alpha [K04630]
  VTJ83DRAFT_1069 (98121831): solute carrier family 32 (vesicular inhibitory amino acid transporter) [K15015]
